# Collecting duct acid secretion - Lagenorhynchus albirostris (white-beaked dolphin)
KEGG pathway lalb04966
Organism: Lagenorhynchus albirostris (white-beaked dolphin) (Eukaryotes > Animals > Mammals > Artiodactyla)
Projected from a reference pathway through KEGG orthologs, so not all of it need apply to this organism.
Class: Organismal Systems > Excretory system

[Genes]
- ATP4A (132509544): H+/K+-exchanging ATPase subunit alpha [K01542; EC 7.2.2.19]
- ATP4B (132508929): H+/K+-exchanging ATPase subunit beta [K01543; EC 7.2.2.19]
- ATP6V1A (132521200): V-type H+-transporting ATPase subunit A [K02145; EC 7.1.2.2]
- ATP6V0D2 (132508081): V-type H+-transporting ATPase subunit d [K02146]
- ATP6V0D1 (132509130): V-type H+-transporting ATPase subunit d [K02146]
- ATP6V1B2 (132523831): V-type H+-transporting ATPase subunit B [K02147]
- ATP6V1B1 (132531315): V-type H+-transporting ATPase subunit B [K02147]
- ATP6V1C1 (132508035): V-type H+-transporting ATPase subunit C [K02148]
- ATP6V1C2 (132531562): V-type H+-transporting ATPase subunit C [K02148]
- 132512572: V-type H+-transporting ATPase subunit D [K02149]
- ATP6V1D (132515052): V-type H+-transporting ATPase subunit D [K02149]
- ATP6V1E1 (132528590): V-type H+-transporting ATPase subunit E [K02150]
- ATP6V1E2 (132531825): V-type H+-transporting ATPase subunit E [K02150]
- ATP6V1F (132524582): V-type H+-transporting ATPase subunit F [K02151]
- ATP6V1G3 (132515651): V-type H+-transporting ATPase subunit G [K02152]
- ATP6V1G1 (132523410): V-type H+-transporting ATPase subunit G [K02152]
- ATP6V1G2 (132527498): V-type H+-transporting ATPase subunit G [K02152]
- 132509944: V-type proton ATPase subunit e 1-like [K02153]
- 132511923: V-type proton ATPase subunit e 1-like [K02153]
- 132518150: V-type proton ATPase subunit e 1-like [K02153]
- 132529208: V-type proton ATPase subunit e 1-like [K02153]
- ATP6V0A1 (132512078): V-type H+-transporting ATPase subunit a [K02154]
- ATP6V0A4 (132524107): V-type H+-transporting ATPase subunit a [K02154]
- TCIRG1 (132525555): V-type H+-transporting ATPase subunit a [K02154]
- ATP6V0A2 (132532354): V-type H+-transporting ATPase subunit a [K02154]
- ATP6V0C (132504671): V-type H+-transporting ATPase 16kDa proteolipid subunit [K02155]
- SLC4A1 (132510814): solute carrier family 4 (anion exchanger), member 1 [K06573]
- SLC12A7 (132518783): solute carrier family 12 (potassium/chloride transporter), member 7 [K13627]
- CA2 (132507856): carbonic anhydrase 2 [K18245; EC 4.2.1.1]
